Glycine, serine and threonine metabolism - Micromonospora ureilytica DB10_83
KEGG pathway mue00260
Organism: Micromonospora ureilytica DB10_83 (Prokaryotes > Bacteria > Actinomycetota > Micromonosporales)
Genes are placed on KEGG's reference pathway by orthology. The organism may not use every step.
Only part of this genome's gene assignments is listed here.
Class: Metabolism > Amino acid metabolism

Serine is derived from 3-phospho-D-glycerate, an intermediate of glycolysis, and glycine is derived from serine. Threonine is an essential amino acid, which animals cannot synthesize. In bacteria and plants, threonine is derived from aspartate.

Glycine cleavage system (module M00621, partly present)
1) Glycine + Lipoylprotein => [Protein]-S8-aminomethyldihydrolipoyllysine + CO2. Reaction R03425.
2) [Protein]-S8-aminomethyldihydrolipoyllysine + Tetrahydrofolate <=> Dihydrolipoylprotein + 5,10-Methylenetetrahydrofolate + Ammonia (R04125, EC 2.1.2.10). Catalysed by glycine cleavage system T protein (aminomethyltransferase): gcvT (ACSTAZ_26295).
3) Dihydrolipoylprotein => Lipoylprotein. Dihydrolipoylprotein + NAD+ <=> Lipoylprotein + NADH + H+ (R03815, EC 1.8.1.4). Catalysed by dihydrolipoyl dehydrogenase: lpdA (ACSTAZ_26310).
4) From the substrate of step 2: Glycine + Tetrahydrofolate => Ammonia + 5,10-Methylenetetrahydrofolate. Glycine + Tetrahydrofolate + NAD+ <=> 5,10-Methylenetetrahydrofolate + Ammonia + CO2 + NADH + H+ (R01221, EC 1.4.1.27). Catalysed by dihydrolipoyl dehydrogenase: lpdA; glycine cleavage system T protein (aminomethyltransferase): gcvT.

Further reactions
L-Serine => Pyruvate. L-Serine <=> Pyruvate + Ammonia (R00220, EC 4.3.1.19). Catalysed by threonine dehydratase: ilvA (ACSTAZ_04500).
L-Threonine => 2-Oxobutanoate. L-Threonine <=> 2-Oxobutanoate + Ammonia (R00996, EC 4.3.1.19). Catalysed by threonine dehydratase: ilvA.
